A KEGG organism pathway
Organism: Puccinia triticina (wheat leaf rust) (Eukaryotes > Fungi > Basidiomycetes > Pucciniomycetes)
Projected from a reference pathway through KEGG orthologs, so not all of it need apply to this organism.

Genes:
- PtA15_2A95: uncharacterized protein [K03033]
- PtA15_4A286: uncharacterized protein [K06693]
- PtA15_2A809: uncharacterized protein [K03036]
- PtA15_2A810: uncharacterized protein [K03037]
- PtA15_16A395: uncharacterized protein [K03038]
- PtA15_1A175: uncharacterized protein [K03039]
- PtA15_16A83: uncharacterized protein [K03030]
- PtA15_5A729: uncharacterized protein [K03031]
- PtA15_15A313: uncharacterized protein [K10881]
- PtA15_15A461: uncharacterized protein [K03029]
- PtA15_13A36: uncharacterized protein [K03028]
- PtA15_5A115: uncharacterized protein [K03032]
- PtA15_18A25: uncharacterized protein [K06691]
- PtA15_17A175: uncharacterized protein [K03061]
- PtA15_9A293: uncharacterized protein [K03062]
- PtA15_8A710: uncharacterized protein [K03066]
- PtA15_9A263: uncharacterized protein [K03064]
- PtA15_6A790: uncharacterized protein [K03065]
- PtA15_10A487: uncharacterized protein [K03063]
- PtA15_3A174: uncharacterized protein [K06697]
- PtA15_18A326: uncharacterized protein [K06698]
- PtA15_2A112: uncharacterized protein [K06699]
- PtA15_9A360: uncharacterized protein [K02730; EC 3.4.25.1]
- PtA15_18A264: uncharacterized protein [K02726; EC 3.4.25.1]
- PtA15_8A276: uncharacterized protein [K02728; EC 3.4.25.1]
- PtA15_6A771: uncharacterized protein [K02731; EC 3.4.25.1]
- PtA15_18A154: uncharacterized protein [K02729; EC 3.4.25.1]
- PtA15_18A291: uncharacterized protein [K02725; EC 3.4.25.1]
- PtA15_5A108: uncharacterized protein [K02727; EC 3.4.25.1]
- PtA15_5A146: uncharacterized protein [K02727; EC 3.4.25.1]
- PtA15_5A728: uncharacterized protein [K02738; EC 3.4.25.1]
- PtA15_5A15: uncharacterized protein [K02739; EC 3.4.25.1]
- PtA15_14A85: uncharacterized protein [K02735; EC 3.4.25.1]
- PtA15_7A757: uncharacterized protein [K02735; EC 3.4.25.1]
- PtA15_11A602: uncharacterized protein [K02734; EC 3.4.25.1]
- PtA15_6A474: uncharacterized protein [K02737; EC 3.4.25.1]
- PtA15_6A486: uncharacterized protein [K02737; EC 3.4.25.1]
- PtA15_4A513: uncharacterized protein [K02736; EC 3.4.25.1]
- PtA15_6A327: uncharacterized protein [K11599]

This pathway is Proteasome - Puccinia triticina (wheat leaf rust).
KEGG pathway ptrc03050
Class: Genetic Information Processing > Folding, sorting and degradation
